# RNA processing > RNA surveillance > exosome complex > associated co-factor activities > SUPERKILLER (SKI) regulation complex > associated EXO9 interaction GTPase (SKI7)

Organism: Solanum lycopersicum
Source: MapMan bin assignment (PLAZA 5.0)

Genes assigned to this bin (2):
- Solyc03g119290.3
- Solyc12g036410.3

Identifier: 16.4.1.2.6.4
Parent bin: RNA processing > RNA surveillance > exosome complex > associated co-factor activities > SUPERKILLER (SKI) regulation complex
